# Cell cycle organisation > mitosis and meiosis > meiotic recombination > DNA strand exchange > HOP2-MND1 presynaptic filament stabilization complex > component MND1

Organism: Lupinus albus
Source: MapMan bin assignment (PLAZA 5.0)

Genes assigned to this bin (1):
- Lalb_Chr22g0349841

Identifier: 13.3.5.4.5.1
Parent bin: Cell cycle organisation > mitosis and meiosis > meiotic recombination > DNA strand exchange > HOP2-MND1 presynaptic filament stabilization complex
